MapMan bin: Cell cycle organisation > DNA replication > telomere replication > telomere integrity maintenance complex
Species: Sequoiadendron giganteum
Database: MapMan bin assignment (PLAZA 5.0)
Identifier: 13.2.5.2
Parent bin: Cell cycle organisation > DNA replication > telomere replication
Child terms with annotated genes: Cell cycle organisation > DNA replication > telomere replication > telomere integrity maintenance complex > component STN1 (1); Cell cycle organisation > DNA replication > telomere replication > telomere integrity maintenance complex > component TEN1 (1); Cell cycle organisation > DNA replication > telomere replication > telomere integrity maintenance complex > component CTC1 (4)

Cell cycle organisation > DNA replication > telomere replication > telomere integrity maintenance complex > component STN1 (1):
SEGI_21621

Cell cycle organisation > DNA replication > telomere replication > telomere integrity maintenance complex > component TEN1 (1):
SEGI_32823

Cell cycle organisation > DNA replication > telomere replication > telomere integrity maintenance complex > component CTC1 (4):
SEGI_08955, SEGI_19792, SEGI_31096, SEGI_35767
